Malonyl-CoA biosynthesis in Paenimyroides baculatum

Class: Lipid metabolism. Proteins placed by automatic annotation (unreviewed entries).

Sub-pathway: malonyl-CoA from acetyl-CoA
Step 1 of 1: biotin carboxylase (EC 6.3.4.14). Genes: accC (F0460_00470, A0A5M6CVU4)
  N(6)-biotinyl-L-lysyl-[protein] + hydrogencarbonate + ATP = N(6)-carboxybiotinyl-L-lysyl-[protein] + ADP + phosphate + H(+) [RHEA:13501]
Step 1 of 1: acetyl-CoA carboxytransferase (EC 2.1.3.15). Genes: accA (F0460_07925, A0A5M6CJF0), accD (F0460_06600, A0A5M6CKC1)
  N(6)-carboxybiotinyl-L-lysyl-[protein] + acetyl-CoA = N(6)-biotinyl-L-lysyl-[protein] + malonyl-CoA [RHEA:54728]

Not placed at a step:
Other members. Genes: accC (F0460_10295, A0A5M6CLN7)
